Pathway: Other glycan degradation - Streptomyces durmitorensis
KEGG pathway sdur00511
Organism: Streptomyces durmitorensis (Prokaryotes > Bacteria > Actinomycetota > Streptomyces)
Genes are placed on KEGG's reference pathway by orthology. The organism may not use every step.
Class: Metabolism > Glycan biosynthesis and metabolism

[Genes]
M4V62_08710: exo-alpha-sialidase [K01186; EC 3.2.1.18]
M4V62_29680: glycoside hydrolase [K01186; EC 3.2.1.18]
M4V62_10700: DUF4981 domain-containing protein [K01190; EC 3.2.1.23]
M4V62_30095: family 20 glycosylhydrolase [K12373; EC 3.2.1.52]
M4V62_17450: family 20 glycosylhydrolase [K12373; EC 3.2.1.52]
M4V62_26075: beta-N-acetylhexosaminidase [K12373; EC 3.2.1.52]
M4V62_26960: beta-N-acetylhexosaminidase [K12373; EC 3.2.1.52]
M4V62_05745: glycosyl hydrolase-related protein [K01191; EC 3.2.1.24]
M4V62_10565: glycosyl hydrolase-related protein [K01191; EC 3.2.1.24]
M4V62_05785: alpha-L-fucosidase [K01206; EC 3.2.1.51]
M4V62_10105: alpha-L-fucosidase [K01206; EC 3.2.1.51]
M4V62_39305: alpha-L-fucosidase [K01206; EC 3.2.1.51]
M4V62_38075: glycoside hydrolase family 95 protein [K15923; EC 3.2.1.51]
